Menaquinone biosynthesis in Pseudoroseomonas cervicalis PL22-11A

Genome GCF_027920465.1 (Alphaproteobacteria); 3 of 12 orthologous groups present.

- MenH, 2-succinyl-6-hydroxy-2,4-cyclohexadiene-1-carboxylate synthase (COG0596; EC 4.2.99.20): PFY06_RS01480 (WP_271136689.1, 264 aa), PFY06_RS06255 (WP_271137530.1, 294 aa), PFY06_RS09895 (WP_271135103.1, 276 aa), PFY06_RS12080 (WP_271135493.1, 254 aa), PFY06_RS12320 (WP_271135535.1, 283 aa), PFY06_RS12695 (WP_271135595.1, 385 aa), PFY06_RS14535 (WP_271135934.1, 249 aa), PFY06_RS15285 (WP_271136071.1, 246 aa), PFY06_RS16190 (WP_007003430.1, 316 aa), PFY06_RS20000 (WP_271138447.1, 286 aa), PFY06_RS20825 (WP_271138627.1, 439 aa)
- MenE/FadK, O-succinylbenzoic acid-CoA ligase (COG0318; EC 6.2.1.26): PFY06_RS02215 (WP_271136823.1, 553 aa), PFY06_RS02685 (WP_271136901.1, 398 aa), PFY06_RS05570 (WP_271137409.1, 550 aa), PFY06_RS07980 (WP_271137833.1, 545 aa)
- FadM, 1,4-dihydroxy-2-naphthoyl-CoA hydrolase (COG0824; EC 3.1.2.28): PFY06_RS11755 (WP_271135433.1, 141 aa), PFY06_RS11990 (WP_007002687.1, 158 aa), PFY06_RS14445 (WP_271135917.1, 152 aa), PFY06_RS18400 (WP_271138076.1, 145 aa)
Not found in this genome: MenF (COG1169), MenD (COG1165), MenC (COG1441), MenB (COG0447), MenA (COG1575), MqnA (COG1427), Add (COG1816), MtnN (COG0775), MqnD (COG2107)
